Entner-Doudoroff pathway in Blastomonas RAC04

Genome GCF_001713435.1 (Alphaproteobacteria); 1 of 1 orthologous groups present.

- Eda, 2-keto-3-deoxy-6-phosphogluconate aldolase (COG0800; EC 4.1.2.14): BSY18_RS11245 (WP_069050655.1, 206 aa)
  2-dehydro-3-deoxy-6-phospho-D-gluconate = D-glyceraldehyde 3-phosphate + pyruvate
